Organism: Streptomyces pratensis ATCC 33331. Proteins placed by automatic annotation (unreviewed entries).

Other members. Genes: Sfla_0778 (A0A8D3WCS6)

Pathway: L-arabinan degradation (glycan metabolism) in Streptomyces pratensis ATCC 33331.
